Purine biosynthesis in Planctopirus limnophila DSM 3776

Genome GCF_000092105.1 (Planctomycetota); 16 of 20 orthologous groups present.

- PurF, Glutamine phosphoribosylpyrophosphate amidotransferase (COG0034; EC 2.4.2.14): PLIM_RS06540 (WP_013109529.1, 535 aa)
  5-phospho-beta-D-ribosylamine + L-glutamate + diphosphate = 5-phospho-alpha-D-ribose 1-diphosphate + L-glutamine + H2O
- PurD, Phosphoribosylamine-glycine ligase (COG0151; EC 6.3.4.13): PLIM_RS09210 (WP_013110038.1, 428 aa)
  5-phospho-beta-D-ribosylamine + glycine + ATP = N(1)-(5-phospho-beta-D-ribosyl)glycinamide + ADP + phosphate + H(+)
- PurN, Folate-dependent phosphoribosylglycinamide formyltransferase (COG0299; EC 2.1.2.2): PLIM_RS09120 (WP_013110020.1, 214 aa)
  N(1)-(5-phospho-beta-D-ribosyl)glycinamide + (6R)-10-formyltetrahydrofolate = N(2)-formyl-N(1)-(5-phospho-beta-D-ribosyl)glycinamide + (6S)-5,6,7,8-tetrahydrofolate + H(+)
- PurU, Formyltetrahydrofolate hydrolase (COG0788; EC 3.5.1.10): PLIM_RS00970 (WP_013108474.1, 287 aa)
  (6R)-10-formyltetrahydrofolate + H2O = (6S)-5,6,7,8-tetrahydrofolate + formate + H(+)
- PurL1, Phosphoribosylformylglycinamidine (FGAM) synthase, synthetase domain (COG0046; EC 6.3.5.3): PLIM_RS09485 (WP_013110090.1, 966 aa)
  N(2)-formyl-N(1)-(5-phospho-beta-D-ribosyl)glycinamide + L-glutamine + ATP + H2O = 2-formamido-N(1)-(5-O-phospho-beta-D-ribosyl)acetamidine + L-glutamate + ADP + phosphate + H(+)
- PurL2, Phosphoribosylformylglycinamidine (FGAM) synthase, glutamine amidotransferase domain (COG0047; EC 6.3.5.3): PLIM_RS19815 (WP_230849351.1, 293 aa)
  N(2)-formyl-N(1)-(5-phospho-beta-D-ribosyl)glycinamide + L-glutamine + ATP + H2O = 2-formamido-N(1)-(5-O-phospho-beta-D-ribosyl)acetamidine + L-glutamate + ADP + phosphate + H(+)
- PurM, Phosphoribosylaminoimidazole (AIR) synthetase (COG0150; EC 6.3.3.1): PLIM_RS03920 (WP_013109015.1, 354 aa)
  2-formamido-N(1)-(5-O-phospho-beta-D-ribosyl)acetamidine + ATP = 5-amino-1-(5-phospho-beta-D-ribosyl)imidazole + ADP + phosphate + H(+)
- PurK, Phosphoribosylaminoimidazole carboxylase (NCAIR synthetase) (COG0026; EC 6.3.4.18): PLIM_RS06835 (WP_013109589.1, 387 aa)
  5-amino-1-(5-phospho-beta-D-ribosyl)imidazole + hydrogencarbonate + ATP = 5-carboxyamino-1-(5-phospho-D-ribosyl)imidazole + ADP + phosphate + 2 H(+)
- PurE, Phosphoribosylcarboxyaminoimidazole (NCAIR) mutase (COG0041; EC 5.4.99.18): PLIM_RS06830 (WP_013109588.1, 165 aa)
  5-carboxyamino-1-(5-phospho-D-ribosyl)imidazole + H(+) = 5-amino-1-(5-phospho-D-ribosyl)imidazole-4-carboxylate
- PurC, Phosphoribosylaminoimidazole-succinocarboxamide (SAICAR) synthase (COG0152; EC 6.3.2.6): PLIM_RS19790 (WP_013112091.1, 304 aa)
  5-amino-1-(5-phospho-D-ribosyl)imidazole-4-carboxylate + L-aspartate + ATP = (2S)-2-[5-amino-1-(5-phospho-beta-D-ribosyl)imidazole-4-carboxamido]succinate + ADP + phosphate + 2 H(+)
- PurB, Adenylosuccinate lyase (COG0015; EC 4.3.2.2): PLIM_RS19710 (WP_013112074.1, 476 aa)
  (1) N(6)-(1,2-dicarboxyethyl)-AMP = fumarate + AMP. (2) (2S)-2-[5-amino-1-(5-phospho-beta-D-ribosyl)imidazole-4-carboxamido]succinate = 5-amino-1-(5-phospho-beta-D-ribosyl)imidazole-4-carboxamide + fumarate
- PurH, Phosphoribosylaminoimidazolecarboxamide formyltransferase (AICAR transformylase) (COG0138; EC 2.1.2.3): PLIM_RS07360 (WP_013109688.1, 525 aa)
  (6R)-10-formyltetrahydrofolate + 5-amino-1-(5-phospho-beta-D-ribosyl)imidazole-4-carboxamide = 5-formamido-1-(5-phospho-D-ribosyl)imidazole-4-carboxamide + (6S)-5,6,7,8-tetrahydrofolate
- PurA, Adenylosuccinate synthase (COG0104; EC 6.3.4.4): PLIM_RS10690 (WP_013110330.1, 426 aa)
  IMP + L-aspartate + GTP = N(6)-(1,2-dicarboxyethyl)-AMP + GDP + phosphate + 2 H(+)
- GuaB, IMP dehydrogenase/GMP reductase (COG0516; EC 1.1.1.205): PLIM_RS18055 (WP_013111752.1, 498 aa)
  IMP + NAD(+) + H2O = XMP + NADH + H(+)
- GuaA1, GMP synthase, glutamine amidotransferase domain (COG0518; EC 6.3.5.2): PLIM_RS00825 (WP_013108446.1, 525 aa)
  XMP + L-glutamine + ATP + H2O = GMP + L-glutamate + AMP + diphosphate + 2 H(+)
- GuaA2, GMP synthase, PP-ATPase domain/subunit (COG0519; EC 6.3.5.2): PLIM_RS00825 (WP_013108446.1, 525 aa)
  XMP + L-glutamine + ATP + H2O = GMP + L-glutamate + AMP + diphosphate + 2 H(+)
Not found in this genome: PurT (COG0027), PurS (COG1828), PurP (COG1759), PurO (COG3363)
